3,4-dihydroxybenzoate biosynthesis in Aspergillus avenaceus

Class: Aromatic compound metabolism. Proteins placed by automatic annotation (unreviewed entries).

Sub-pathway: 3,4-dihydroxybenzoate from 3-dehydroquinate
Step 1 of 2: 3-dehydroquinate dehydratase (EC 4.2.1.10). Genes: qutE (BDV25DRAFT_144348, A0A5N6TI51)
  3-dehydroquinate = 3-dehydroshikimate + H2O [RHEA:21096]
